Organism: Glycine max
Source: MapMan bin assignment (MapMan store resource 533)

Genes assigned to this bin (4):
LOC100789070 LOC100811528 CCR LOC100799994

MapMan bin: Cell wall organisation > lignin > monolignol biosynthesis > cinnamoyl-CoA reductase (CCR)
Identifier: 21.6.1.5
Parent bin: Cell wall organisation > lignin > monolignol biosynthesis
